MapMan bin: Coenzyme metabolism > tetrapyrrole biosynthesis > 5-aminolevulinic acid formation > glutamyl-tRNA reductase activity > regulatory factor (FLU)
Species: Oryza sativa Japonica Group
Database: MapMan bin assignment (MapMan store resource 541)
Identifier: 7.12.1.2.2
Parent bin: Coenzyme metabolism > tetrapyrrole biosynthesis > 5-aminolevulinic acid formation > glutamyl-tRNA reductase activity

Genes assigned to this bin (2):
- LOC4324026 (protein FLUORESCENT IN BLUE LIGHT, chloroplastic)
- LOC4329811 (protein FLUORESCENT IN BLUE LIGHT, chloroplastic)
